Purine biosynthesis in Megamonas hypermegale NCTC10570

Genome GCF_900187035.1 (Negativicutes); 14 of 20 orthologous groups present.

- PurF, Glutamine phosphoribosylpyrophosphate amidotransferase (COG0034; EC 2.4.2.14): CKV65_RS04265 (WP_027890723.1, 477 aa)
  5-phospho-beta-D-ribosylamine + L-glutamate + diphosphate = 5-phospho-alpha-D-ribose 1-diphosphate + L-glutamine + H2O
- PurD, Phosphoribosylamine-glycine ligase (COG0151; EC 6.3.4.13): CKV65_RS04245 (WP_027890719.1, 423 aa)
  5-phospho-beta-D-ribosylamine + glycine + ATP = N(1)-(5-phospho-beta-D-ribosyl)glycinamide + ADP + phosphate + H(+)
- PurN, Folate-dependent phosphoribosylglycinamide formyltransferase (COG0299; EC 2.1.2.2): CKV65_RS04255 (WP_027890721.1, 203 aa)
  N(1)-(5-phospho-beta-D-ribosyl)glycinamide + (6R)-10-formyltetrahydrofolate = N(2)-formyl-N(1)-(5-phospho-beta-D-ribosyl)glycinamide + (6S)-5,6,7,8-tetrahydrofolate + H(+)
- PurL1, Phosphoribosylformylglycinamidine (FGAM) synthase, synthetase domain (COG0046; EC 6.3.5.3): CKV65_RS08635 (WP_081654848.1, 1250 aa)
  N(2)-formyl-N(1)-(5-phospho-beta-D-ribosyl)glycinamide + L-glutamine + ATP + H2O = 2-formamido-N(1)-(5-O-phospho-beta-D-ribosyl)acetamidine + L-glutamate + ADP + phosphate + H(+)
- PurL2, Phosphoribosylformylglycinamidine (FGAM) synthase, glutamine amidotransferase domain (COG0047; EC 6.3.5.3): CKV65_RS08635 (WP_081654848.1, 1250 aa)
  N(2)-formyl-N(1)-(5-phospho-beta-D-ribosyl)glycinamide + L-glutamine + ATP + H2O = 2-formamido-N(1)-(5-O-phospho-beta-D-ribosyl)acetamidine + L-glutamate + ADP + phosphate + H(+)
- PurM, Phosphoribosylaminoimidazole (AIR) synthetase (COG0150; EC 6.3.3.1): CKV65_RS04260 (WP_027890722.1, 355 aa)
  2-formamido-N(1)-(5-O-phospho-beta-D-ribosyl)acetamidine + ATP = 5-amino-1-(5-phospho-beta-D-ribosyl)imidazole + ADP + phosphate + H(+)
- PurE, Phosphoribosylcarboxyaminoimidazole (NCAIR) mutase (COG0041; EC 5.4.99.18): CKV65_RS04275 (WP_027890725.1, 163 aa)
  5-carboxyamino-1-(5-phospho-D-ribosyl)imidazole + H(+) = 5-amino-1-(5-phospho-D-ribosyl)imidazole-4-carboxylate
- PurC, Phosphoribosylaminoimidazole-succinocarboxamide (SAICAR) synthase (COG0152; EC 6.3.2.6): CKV65_RS04270 (WP_027890724.1, 237 aa)
  5-amino-1-(5-phospho-D-ribosyl)imidazole-4-carboxylate + L-aspartate + ATP = (2S)-2-[5-amino-1-(5-phospho-beta-D-ribosyl)imidazole-4-carboxamido]succinate + ADP + phosphate + 2 H(+)
- PurB, Adenylosuccinate lyase (COG0015; EC 4.3.2.2): CKV65_RS09190 (WP_027889034.1, 431 aa)
  (1) N(6)-(1,2-dicarboxyethyl)-AMP = fumarate + AMP. (2) (2S)-2-[5-amino-1-(5-phospho-beta-D-ribosyl)imidazole-4-carboxamido]succinate = 5-amino-1-(5-phospho-beta-D-ribosyl)imidazole-4-carboxamide + fumarate
- PurH, Phosphoribosylaminoimidazolecarboxamide formyltransferase (AICAR transformylase) (COG0138; EC 2.1.2.3): CKV65_RS04250 (WP_027890720.1, 197 aa), CKV65_RS09635 (WP_027889119.1, 391 aa)
  (6R)-10-formyltetrahydrofolate + 5-amino-1-(5-phospho-beta-D-ribosyl)imidazole-4-carboxamide = 5-formamido-1-(5-phospho-D-ribosyl)imidazole-4-carboxamide + (6S)-5,6,7,8-tetrahydrofolate
- PurA, Adenylosuccinate synthase (COG0104; EC 6.3.4.4): CKV65_RS09195 (WP_027889035.1, 427 aa)
  IMP + L-aspartate + GTP = N(6)-(1,2-dicarboxyethyl)-AMP + GDP + phosphate + 2 H(+)
- GuaB, IMP dehydrogenase/GMP reductase (COG0516; EC 1.1.1.205): CKV65_RS02405 (WP_027889310.1, 502 aa)
  IMP + NAD(+) + H2O = XMP + NADH + H(+)
- GuaA1, GMP synthase, glutamine amidotransferase domain (COG0518; EC 6.3.5.2): CKV65_RS01420 (WP_036254880.1, 506 aa)
  XMP + L-glutamine + ATP + H2O = GMP + L-glutamate + AMP + diphosphate + 2 H(+)
- GuaA2, GMP synthase, PP-ATPase domain/subunit (COG0519; EC 6.3.5.2): CKV65_RS01420 (WP_036254880.1, 506 aa)
  XMP + L-glutamine + ATP + H2O = GMP + L-glutamate + AMP + diphosphate + 2 H(+)
Not found in this genome: PurT (COG0027), PurU (COG0788), PurS (COG1828), PurK (COG0026), PurP (COG1759), PurO (COG3363)
